Achn205451 targets (part 3 of 3)
Actinidia chinensis, PlantRegMap

Method: promoter scan with the factor's binding motif, no further support

Genes with the motif in their promoter, continued:
Achn299821, Achn099171, Achn233741, Achn258671, Achn234031, Achn300091, Achn242741, Achn157201, Achn336571, Achn123811, Achn381541, Achn164201, Achn269591, Achn025271, Achn214001, Achn091181, Achn346431, Achn225311, Achn012241, Achn017271, Achn338981, Achn005121, Achn059651, Achn333411, Achn336721,
Achn283261, Achn375411, Achn279221, Achn318571, Achn074261, Achn014051, Achn193661, Achn175381, Achn378301, Achn098591, Achn358571, Achn309311, Achn288741, Achn087721, Achn304961, Achn233961, Achn359461, Achn082931, Achn357481, Achn178141, Achn112601, Achn024391, Achn158831, Achn164381, Achn300551,
Achn073241, Achn303621, Achn233611, Achn151131, Achn041311, Achn069891, Achn310671, Achn236461, Achn373991, Achn370181, Achn287301, Achn052081, Achn368731, Achn279521, Achn014751, Achn087661, Achn234711, Achn093331, Achn387661, Achn229691, Achn225121, Achn006331, Achn079331, Achn163271, Achn210061,
Achn188771, Achn133841, Achn155881, Achn376621, Achn369931, Achn044831, Achn162181, Achn195381, Achn308451, Achn077501, Achn252771, Achn204141, Achn354351, Achn252161, Achn389341, Achn001921, Achn131801, Achn186651, Achn255181, Achn183341, Achn257021, Achn268611, Achn386441, Achn267571, Achn099431,
Achn038271, Achn243931, Achn032131, Achn291201, Achn248081, Achn131061, Achn358061, Achn296211, Achn138541, Achn168181, Achn032271, Achn055601, Achn052211, Achn247651, Achn133081, Achn199831, Achn001061, Achn001181, Achn176821, Achn003621, Achn309961, Achn213051, Achn025161, Achn312431, Achn115471,
Achn096991, Achn008321, Achn185121, Achn235431, Achn092781, Achn242791, Achn339741, Achn164561, Achn361531, Achn022801, Achn045671, Achn293531, Achn069901, Achn373831, Achn263861, Achn335461, Achn360221, Achn130721, Achn366661, Achn052411, Achn302131, Achn379401, Achn108141, Achn013771, Achn121461,
Achn106781, Achn083511, Achn188181, Achn359631, Achn295961, Achn168011, Achn268831, Achn328591, Achn054921, Achn270241, Achn082251, Achn244071, Achn087541, Achn335221, Achn249641, Achn362951, Achn068231, Achn256421, Achn251831, Achn354331, Achn037841, Achn316961, Achn117361, Achn100511, Achn378631,
Achn356381, Achn031041, Achn080231, Achn239861, Achn172841, Achn117091, Achn330241, Achn286741, Achn307211, Achn307961, Achn195881, Achn326211, Achn109941, Achn343561, Achn243411, Achn387771, Achn389401, Achn206571, Achn270961, Achn227891, Achn021241, Achn211761, Achn218911, Achn206981, Achn030021,
Achn260251, Achn130271, Achn006901, Achn150721, Achn219511, Achn182761, Achn379561, Achn166821, Achn093921, Achn221161, Achn025181, Achn189701, Achn324551, Achn043281, Achn200581, Achn387151, Achn259991, Achn078731, Achn090531, Achn152701, Achn134511, Achn224271, Achn159911, Achn078581, Achn324481,
Achn266291, Achn194141, Achn209341, Achn323231, Achn040651, Achn212681, Achn360531, Achn356431, Achn288761, Achn075831, Achn165731, Achn067541, Achn225681, Achn155631, Achn338881, Achn343311, Achn056321, Achn339501, Achn187631, Achn088951, Achn386541, Achn122891, Achn096451, Achn195181, Achn140601,
Achn304971, Achn324541, Achn156191, Achn166671, Achn023491, Achn349901, Achn386801, Achn059941, Achn390491, Achn002391, Achn055571, Achn173421, Achn245851, Achn376351, Achn204411, Achn002721, Achn025851, Achn383671, Achn318331, Achn305341, Achn368021, Achn096071, Achn287861, Achn150321, Achn024411,
Achn280441, Achn061591, Achn348651, Achn345741, Achn312301, Achn252301, Achn007801, Achn095721, Achn071301, Achn059731, Achn235931, Achn191641, Achn090231, Achn132051, Achn345091, Achn231641, Achn135311, Achn191821, Achn057701, Achn145031, Achn356281, Achn060451, Achn164291, Achn033851, Achn328981,
Achn368341, Achn081161, Achn373161, Achn377141, Achn198841, Achn096601, Achn370261, Achn242991, Achn294161, Achn187991, Achn202701, Achn203141, Achn235231, Achn191611, Achn019041, Achn210431, Achn250281, Achn164351, Achn309481, Achn153051, Achn317571, Achn102341, Achn055801, Achn109371, Achn070981,
Achn049911, Achn288121, Achn350431, Achn130101, Achn248261, Achn150961, Achn325241, Achn158431, Achn251471, Achn155941, Achn338491, Achn057301, Achn146271, Achn016861, Achn303331, Achn328481, Achn265331, Achn159071, Achn081561, Achn045411, Achn081571, Achn201231, Achn301061, Achn079931, Achn271691,
Achn125951, Achn319391, Achn082751, Achn090421, Achn370621, Achn366081, Achn035941, Achn007581, Achn331041, Achn095851, Achn346891, Achn202621, Achn135361, Achn128401, Achn167241, Achn270881, Achn054841, Achn063491, Achn390261, Achn201461, Achn020991, Achn244531, Achn323891, Achn205001, Achn203971,
Achn211581, Achn309001, Achn025701, Achn378971, Achn197891, Achn032661, Achn211891, Achn093851, Achn207781, Achn346911, Achn127691, Achn207101, Achn334521, Achn385891, Achn157631, Achn031921, Achn122831, Achn306961, Achn274541, Achn348841, Achn138441, Achn332941, Achn264561, Achn135251, Achn259201,
Achn074911, Achn050211, Achn163681, Achn224361, Achn177151, Achn304451, Achn108111, Achn238431, Achn082431, Achn075841, Achn118011, Achn111781, Achn141741, Achn137841, Achn329361, Achn024461, Achn058951, Achn005171, Achn166281, Achn119851, Achn055481, Achn337771, Achn301971, Achn161041, Achn026241,
Achn041791, Achn079491, Achn043401, Achn171631, Achn115781, Achn362251, Achn180401, Achn105891, Achn167081, Achn131931, Achn329731, Achn051721, Achn295341, Achn243101, Achn348381, Achn333751, Achn157281, Achn187131, Achn195451, Achn150121, Achn120241, Achn023861, Achn026461, Achn114351, Achn151081,
Achn038651, Achn178551, Achn188631, Achn172001, Achn035851, Achn315691, Achn010921, Achn390821, Achn083951, Achn281441, Achn124861, Achn034121, Achn304721, Achn246281, Achn257991, Achn342191, Achn337191, Achn050801, Achn297121, Achn194811, Achn157411, Achn153581, Achn075231, Achn224661, Achn137241,
Achn039651, Achn266381, Achn172051, Achn327821, Achn193051, Achn333301, Achn085031, Achn148621, Achn002881, Achn302931, Achn213031, Achn098161, Achn298381, Achn013641, Achn140191, Achn017921, Achn118071, Achn143591, Achn011511, Achn221851, Achn272811, Achn198191, Achn356711, Achn288731, Achn210541,
Achn274471, Achn140531, Achn197501, Achn045361, Achn120531, Achn381171, Achn060801, Achn155031, Achn320881, Achn293261, Achn308511, Achn078981, Achn298311, Achn293701, Achn364481, Achn218301, Achn136041, Achn038251, Achn155661, Achn251861, Achn279601, Achn201001, Achn006721, Achn240551, Achn186371,
Achn383831, Achn373621, Achn169201, Achn122671, Achn016251, Achn133061, Achn333491, Achn271271, Achn133481, Achn271951, Achn242351, Achn175161, Achn365201, Achn116271, Achn212171, Achn168881, Achn199431, Achn204431, Achn309261, Achn390351, Achn249321, Achn374461, Achn213121, Achn297261, Achn273191,
Achn170671, Achn050671, Achn176341, Achn265341, Achn283121, Achn383691, Achn313061, Achn137091, Achn348961, Achn327981, Achn360321, Achn363631, Achn102181, Achn311541, Achn117791, Achn077121, Achn156901, Achn048541, Achn044791, Achn068911, Achn097601, Achn141811, Achn351991, Achn374261, Achn047231,
Achn006601, Achn252811, Achn373491, Achn210551, Achn019551, Achn070511, Achn166371, Achn242161, Achn266641, Achn330811, Achn131611, Achn133541, Achn161641, Achn150281, Achn317671, Achn196931, Achn013291, Achn329041, Achn014431, Achn242091, Achn317211, Achn075921, Achn370431, Achn381871, Achn158731,
Achn261191, Achn313311, Achn117341, Achn199281, Achn347081, Achn331431, Achn284531, Achn369681, Achn306761, Achn280761, Achn206301, Achn097251, Achn390831, Achn018521, Achn346221, Achn187681, Achn200311, Achn158441, Achn354791, Achn211571, Achn377881, Achn146081, Achn373541, Achn138751, Achn373961,
Achn348421, Achn128611, Achn308881, Achn343711, Achn126131, Achn033921, Achn108241, Achn212601, Achn014481, Achn096511, Achn274881, Achn261041, Achn064581, Achn151581, Achn353151, Achn209111, Achn124961, Achn116231, Achn262991, Achn301021, Achn307061, Achn343371, Achn087671, Achn381031, Achn341751,
Achn305831, Achn317741, Achn180411, Achn378201, Achn370321, Achn153231, Achn181801, Achn238341, Achn279491, Achn249791, Achn271291, Achn205801, Achn235831, Achn291511, Achn134891, Achn103721, Achn262911, Achn376471, Achn017391, Achn388341, Achn347831, Achn078161, Achn262441, Achn083751, Achn143721,
Achn089551, Achn195261, Achn172071, Achn373781, Achn343061, Achn211131, Achn160181, Achn344721, Achn285511, Achn009221, Achn237571, Achn377791, Achn357781, Achn280291, Achn271201, Achn083771, Achn220221, Achn200071, Achn157171, Achn065501, Achn093101, Achn291821, Achn143961, Achn084881, Achn347801,
Achn152541, Achn002821, Achn383491, Achn170461, Achn244621, Achn319671, Achn064361, Achn075661, Achn096221, Achn200901, Achn103401, Achn110131, Achn226471, Achn054941, Achn067021, Achn117541, Achn329641, Achn023751, Achn318501, Achn293131, Achn356961, Achn242541, Achn185761, Achn384991, Achn198991,
Achn287631, Achn328171, Achn311911, Achn314011, Achn242981, Achn265581, Achn230131, Achn147891, Achn290191, Achn000181, Achn317421, Achn044321, Achn084671, Achn228221, Achn044501, Achn342321, Achn183271, Achn063641, Achn198791, Achn367811, Achn310881, Achn363581, Achn286331, Achn213291, Achn367611,
Achn239651, Achn386131, Achn022771, Achn287071, Achn064481, Achn193301, Achn303481, Achn202141, Achn239891, Achn269191, Achn047001, Achn303041, Achn045751, Achn336211, Achn143461, Achn125791, Achn346051, Achn232511, Achn276901, Achn384411, Achn248831, Achn085421, Achn294601, Achn224571, Achn177921,
Achn057751, Achn218941, Achn115521, Achn049461, Achn318511, Achn151811, Achn362721, Achn212081, Achn378831, Achn208101, Achn323781, Achn247531, Achn047671, Achn180781, Achn106011, Achn163481, Achn089641, Achn172541, Achn255671, Achn289251, Achn133961, Achn154571, Achn016671, Achn014951, Achn038841,
Achn193311, Achn381311, Achn116831, Achn029521, Achn388411, Achn267281, Achn250111, Achn372341, Achn074611, Achn178411, Achn017181, Achn124851, Achn046721, Achn330331, Achn295021, Achn175451, Achn007281, Achn166711, Achn157361, Achn334141, Achn180041, Achn366151, Achn328871, Achn371771, Achn177351,
Achn096361, Achn005301, Achn223891, Achn357851, Achn350951, Achn104601, Achn323031, Achn251641, Achn233821, Achn193951, Achn006201, Achn326991, Achn376171, Achn203561, Achn265621, Achn355311, Achn117551, Achn254741, Achn032671, Achn103011, Achn095731, Achn320501, Achn271941, Achn365701, Achn118391,
Achn347071, Achn339151, Achn358651, Achn142301, Achn240941, Achn020871, Achn309941, Achn275501, Achn019311, Achn100501, Achn018631, Achn180301, Achn004851, Achn096751, Achn310951, Achn031431, Achn098731, Achn075951, Achn157551, Achn185111, Achn240391, Achn257841, Achn218081, Achn102511, Achn073291,
Achn369451, Achn203771, Achn083211, Achn166611, Achn070951, Achn381691, Achn040081, Achn304761, Achn340971, Achn196251, Achn138861, Achn268001, Achn042031, Achn021951, Achn243771, Achn304331, Achn142001, Achn137251, Achn092621, Achn233891, Achn198251, Achn362571, Achn033571, Achn271051, Achn136551,
Achn005971, Achn026471, Achn373941, Achn202351, Achn110861, Achn383521, Achn151961, Achn113711, Achn340551, Achn350111, Achn356221, Achn154041, Achn298071, Achn078451, Achn247491, Achn159551, Achn240441, Achn251071, Achn296991, Achn211471, Achn024211, Achn323531, Achn156121, Achn158351, Achn107241,
Achn191211, Achn042841, Achn214021, Achn017791, Achn096211, Achn083461, Achn097031, Achn351251, Achn067631, Achn166931, Achn192421, Achn068301, Achn270551, Achn030501, Achn376521, Achn054701, Achn377771, Achn098381, Achn055641, Achn071501, Achn047791, Achn101031, Achn357621, Achn083381, Achn136311,
Achn307281, Achn175191, Achn338931, Achn312081, Achn342771, Achn379591, Achn073831, Achn361241, Achn210781, Achn112501, Achn059511, Achn191881, Achn298531, Achn302641, Achn311861, Achn365101, Achn035961, Achn089541, Achn353691, Achn153961, Achn190731, Achn335301, Achn376041, Achn085591, Achn184331,
Achn083931, Achn110751, Achn038151, Achn143741, Achn060391, Achn313261, Achn303801, Achn000431, Achn372111, Achn345431, Achn380091, Achn298571, Achn188671, Achn283961, Achn194051, Achn191031, Achn234101, Achn072761, Achn242371, Achn262771, Achn214941, Achn013681, Achn013621, Achn060441, Achn245741,
Achn320671, Achn304391, Achn065101, Achn206091, Achn119291, Achn170601, Achn116111, Achn319471, Achn321671, Achn379381, Achn022491, Achn000521, Achn339671, Achn131781, Achn332151, Achn215931, Achn220861, Achn112421, Achn168941, Achn128481, Achn152311, Achn001571, Achn034571, Achn060251, Achn279551,
Achn017881, Achn137221, Achn061521, Achn380621, Achn241701, Achn341301, Achn200241, Achn259981, Achn337121, Achn309191, Achn162121, Achn080321, Achn079201, Achn013421, Achn077871, Achn279381, Achn044451, Achn327481, Achn256731, Achn365751, Achn185221, Achn189291, Achn080341, Achn294311, Achn135331,
Achn306751, Achn012101, Achn125511, Achn216411, Achn290421, Achn080141, Achn253591, Achn153831, Achn073341, Achn356751, Achn322991, Achn363321, Achn333601, Achn281991, Achn147401, Achn252431, Achn102991, Achn009751, Achn320571, Achn182411, Achn227121, Achn327251, Achn195771, Achn386731, Achn097281,
Achn351561, Achn253061, Achn105141, Achn153741, Achn197131, Achn077571, Achn282511, Achn304701, Achn390611, Achn014851, Achn093421, Achn281551, Achn357081, Achn274511, Achn213651, Achn072421, Achn314071, Achn147311, Achn076991, Achn160741, Achn244451, Achn032821, Achn339561, Achn065151, Achn365041,
Achn158001, Achn270771, Achn314881, Achn282731, Achn105981, Achn391121, Achn149801, Achn072371, Achn378641, Achn125431, Achn269071, Achn134351, Achn340371, Achn389891, Achn310851, Achn068731, Achn195911, Achn191021, Achn046671, Achn076601, Achn197381, Achn206161, Achn180441, Achn143111, Achn233301,
Achn129521, Achn021791, Achn088161, Achn078631, Achn025531, Achn281411, Achn003791, Achn377601, Achn085701, Achn114411, Achn374371, Achn178781, Achn082211, Achn141091, Achn390241, Achn047891, Achn112231, Achn024361, Achn320281, Achn129961, Achn283641, Achn140421, Achn221821, Achn221631, Achn228391,
Achn285171, Achn159601, Achn361891, Achn047301, Achn283471, Achn340201, Achn057191, Achn337711, Achn287441, Achn228881, Achn133741, Achn156811, Achn370011, Achn119181, Achn158011, Achn119711, Achn346021, Achn312031, Achn329961, Achn003821, Achn331891, Achn164391, Achn182621, Achn063851, Achn300471,
Achn378721, Achn092031, Achn108421, Achn112951, Achn365361, Achn121381, Achn371891, Achn012051, Achn018311, Achn183801, Achn249531, Achn021581, Achn157861, Achn280061, Achn196971, Achn059011, Achn001791, Achn221721, Achn028621, Achn202611, Achn294211, Achn345611, Achn108541, Achn261981, Achn338691,
Achn278701, Achn189441, Achn284291, Achn157101, Achn062191, Achn189381, Achn175791, Achn146491, Achn390931, Achn289131, Achn362751, Achn272751, Achn217781, Achn381301, Achn308791, Achn229151, Achn385571, Achn347891, Achn200271, Achn007611, Achn048551, Achn109011, Achn072091, Achn155251, Achn032261,
Achn040931, Achn076981, Achn333931, Achn051561, Achn237401, Achn046441, Achn300221, Achn292581, Achn211251, Achn363651, Achn366501, Achn068501, Achn366351, Achn015131, Achn365771, Achn330401, Achn259821, Achn253101, Achn141231, Achn292461, Achn082681, Achn266171, Achn210091, Achn252841, Achn344171,
Achn369491, Achn375291, Achn223131, Achn308211, Achn385261, Achn376731, Achn023761, Achn078681, Achn351171, Achn232621, Achn053161, Achn162991, Achn288291, Achn329491, Achn324351, Achn298911, Achn380101, Achn152341, Achn337901, Achn104541, Achn230211, Achn204861, Achn040411, Achn189901, Achn369421,
Achn282071, Achn367621, Achn135631, Achn154201, Achn231591, Achn256751, Achn354571, Achn107101, Achn356411, Achn362631, Achn064081, Achn358921, Achn099451, Achn315681, Achn266361, Achn377151, Achn011781, Achn199711, Achn307351, Achn259641, Achn386391, Achn223661, Achn068291, Achn355661, Achn268891,
Achn347351, Achn009581, Achn138491, Achn236991, Achn038321, Achn135771, Achn233951, Achn128071, Achn057171, Achn096521, Achn134331, Achn047971, Achn373711, Achn040761, Achn197231, Achn259661, Achn158821, Achn163621, Achn366101, Achn216541, Achn086081, Achn317341, Achn291641, Achn246741, Achn069401,
Achn268921, Achn103881, Achn363131, Achn256881, Achn306921, Achn179091, Achn194411, Achn108651, Achn228091, Achn358861, Achn311891, Achn116681, Achn031531, Achn089111, Achn085921, Achn279211, Achn009931, Achn345351, Achn344861, Achn114301, Achn066901, Achn332441, Achn213951, Achn156041, Achn225871,
Achn299211, Achn235071, Achn046551, Achn315191, Achn173561, Achn066561, Achn086731, Achn253501, Achn066031, Achn355601, Achn153211, Achn389851, Achn156441, Achn024771, Achn094061, Achn187801, Achn114561, Achn030541, Achn218541, Achn270951, Achn081991, Achn055411, Achn308031, Achn290141, Achn085911,
Achn202021, Achn294741, Achn294691, Achn025201, Achn361341, Achn191241, Achn328341, Achn051221, Achn057781, Achn115581, Achn119301, Achn011181, Achn248871, Achn258581, Achn312121, Achn243081, Achn281381, Achn131871, Achn095281, Achn231061, Achn291911, Achn327971, Achn287331, Achn086031, Achn225391,
Achn316341, Achn347451, Achn131641, Achn042231, Achn227391, Achn131841, Achn238941, Achn335011, Achn023701, Achn352251, Achn004101, Achn185831, Achn015551, Achn011041, Achn251351, Achn226431, Achn076251, Achn248861, Achn379771, Achn111401, Achn013301, Achn275701, Achn124411, Achn191741, Achn131451,
Achn077561, Achn120031, Achn033171, Achn159961, Achn101731, Achn260451, Achn100341, Achn175461, Achn355841, Achn247951, Achn302971, Achn207841, Achn006321, Achn141371, Achn179871, Achn040671, Achn062431, Achn305061, Achn220191, Achn258921, Achn253241, Achn100661, Achn211731, Achn199421, Achn288501,
Achn057131, Achn247901, Achn131571, Achn094421, Achn355191, Achn111591, Achn162461, Achn060021, Achn186401, Achn248091, Achn049241, Achn081821, Achn187071, Achn102381, Achn014081, Achn163121, Achn149101, Achn290551, Achn291501, Achn359681, Achn362401, Achn356191, Achn020841, Achn319411, Achn155371,
Achn010731, Achn225631, Achn139911, Achn371521, Achn233211, Achn196761, Achn247781, Achn304881, Achn213021, Achn318691, Achn256671, Achn287091, Achn336341, Achn214961, Achn147871, Achn321261, Achn385581, Achn204581, Achn129541, Achn180141, Achn000971, Achn152631, Achn222081, Achn324521, Achn263571,
Achn063321, Achn250561, Achn071991, Achn167831, Achn159281, Achn075731, Achn146541, Achn031521, Achn180561, Achn026271, Achn243431, Achn381901, Achn107031, Achn329311, Achn174771, Achn122221, Achn035601, Achn361271, Achn225381, Achn060981, Achn074921, Achn275091, Achn229381, Achn045921, Achn144391,
Achn029841, Achn280171, Achn302331, Achn054981, Achn340871, Achn003741, Achn389981, Achn371291, Achn177841, Achn219611, Achn146431, Achn125751, Achn049611, Achn009881, Achn078621, Achn124061, Achn318521, Achn307841, Achn269421, Achn195741, Achn195501, Achn172621, Achn172801, Achn016651, Achn291631,
Achn251391, Achn305531, Achn175471, Achn121781, Achn203431, Achn246241, Achn087021, Achn126811, Achn118271, Achn232241, Achn251751, Achn216781, Achn340821, Achn390361, Achn315171, Achn337471, Achn022581, Achn014361, Achn194031, Achn010221, Achn087961, Achn125881, Achn216521, Achn045061, Achn287001,
Achn218831, Achn156721, Achn101761, Achn085211, Achn371401, Achn373661, Achn345021, Achn015521, Achn192741, Achn141301, Achn277391, Achn128961, Achn135501, Achn098681, Achn323201, Achn180021, Achn093991, Achn354361, Achn207111, Achn377661, Achn085541, Achn288871, Achn141331, Achn211911, Achn100611,
Achn322751, Achn272011, Achn249231, Achn273771, Achn240481, Achn062241, Achn152351, Achn055531, Achn040521, Achn055501, Achn334251, Achn079771, Achn064891, Achn299281, Achn292101, Achn065391, Achn386791, Achn348721, Achn303241, Achn269671, Achn017901, Achn379861, Achn348101, Achn041581, Achn146301,
Achn176261, Achn042521, Achn200451, Achn175721, Achn072961, Achn383501, Achn259871, Achn032921, Achn143701, Achn361111, Achn028531, Achn157351, Achn284851, Achn295781, Achn067821, Achn214891, Achn007271, Achn333641, Achn107041, Achn210941, Achn038711, Achn203321, Achn216621, Achn106641, Achn240561,
Achn149991, Achn057691, Achn001211, Achn057661, Achn258641, Achn124661, Achn266991, Achn104551, Achn168341, Achn096651, Achn203501, Achn241801, Achn348161, Achn369221, Achn148311, Achn339001, Achn356111, Achn254691, Achn247891, Achn226451, Achn012211, Achn282321, Achn084181, Achn011191, Achn239031,
Achn040201, Achn123231, Achn371071, Achn277741, Achn144611, Achn356931, Achn231541, Achn154251, Achn319761, Achn117771, Achn001971, Achn302011, Achn038641, Achn358731, Achn198741, Achn166101, Achn076821, Achn361961, Achn156551, Achn247671, Achn235841, Achn171771, Achn103731, Achn192981, Achn220451,
Achn299801, Achn241271, Achn169841, Achn330221, Achn384921, Achn066771, Achn019811, Achn088711, Achn193091, Achn103371, Achn356941, Achn014021, Achn075881, Achn250961, Achn067381, Achn152891, Achn210001, Achn322571, Achn382881, Achn054111, Achn038701, Achn247071, Achn152431, Achn035341, Achn227381,
Achn338511, Achn067261, Achn069801, Achn038021, Achn141281, Achn050151, Achn322301, Achn160951, Achn375131, Achn038121, Achn348181, Achn173321, Achn116091, Achn074831, Achn119201, Achn316991, Achn361561, Achn179431, Achn167811, Achn201991, Achn380081, Achn369331, Achn077241, Achn340431, Achn055771,
Achn343961, Achn284691, Achn192341, Achn188021, Achn000171, Achn065851, Achn186101, Achn309761, Achn033901, Achn280631, Achn344101, Achn079841, Achn238501, Achn109801, Achn126751, Achn279341, Achn140391, Achn079721, Achn245991, Achn362621, Achn383181, Achn210561, Achn368091, Achn106331, Achn219151,
Achn196391, Achn295981, Achn344181, Achn129091, Achn087001, Achn167581, Achn027101, Achn184751, Achn189171, Achn102051, Achn314161, Achn214301, Achn105871, Achn017551, Achn284361, Achn007011, Achn358501, Achn024931, Achn132331, Achn374941, Achn081951, Achn156411, Achn001801, Achn096841, Achn218041,
Achn305941, Achn036731, Achn215051, Achn390861, Achn100631, Achn020491, Achn234731, Achn245821, Achn338611, Achn258291, Achn121131, Achn248301, Achn076771, Achn127671, Achn121691, Achn212391, Achn308981, Achn307341, Achn053471, Achn286661, Achn205451, Achn001031, Achn272291, Achn272051, Achn289621,
Achn128531, Achn276191, Achn140951, Achn170901, Achn317331, Achn102271, Achn201301, Achn389041, Achn258461, Achn250921, Achn253081, Achn097821, Achn210231, Achn351601, Achn249241, Achn329541, Achn003971, Achn190501, Achn251231, Achn126561, Achn318201, Achn175891, Achn169481, Achn355031, Achn187051,
Achn076281, Achn357721, Achn234061, Achn114191, Achn007681, Achn125621, Achn182261, Achn079671, Achn386771, Achn303591, Achn140221, Achn191441, Achn378851, Achn183651, Achn303571, Achn155871, Achn324661, Achn302351, Achn138531, Achn290221, Achn084421, Achn264941, Achn299131, Achn322361, Achn285641,
Achn266601, Achn237381, Achn102071, Achn350841, Achn267641, Achn208461, Achn076591, Achn102621, Achn188971, Achn036341, Achn231691, Achn314221, Achn119321, Achn154221, Achn068471, Achn084041, Achn025321, Achn182051, Achn114371, Achn021601, Achn214761, Achn203311, Achn347601, Achn344231, Achn116101,
Achn343131, Achn296751, Achn272701, Achn292081, Achn266631, Achn302081, Achn234051, Achn283441, Achn055971, Achn249461, Achn100111, Achn110611, Achn075711, Achn261361, Achn142501, Achn363231, Achn117371, Achn085301, Achn347291, Achn215201, Achn163531, Achn124251, Achn050581, Achn067191, Achn380851,
Achn076391, Achn340681, Achn110341, Achn121301, Achn257501, Achn098911, Achn128851, Achn321441, Achn284561, Achn043451, Achn181641, Achn382911, Achn238181, Achn155831, Achn289951, Achn269131, Achn321221, Achn033711, Achn160751, Achn169821, Achn162581, Achn307921, Achn311261, Achn346761, Achn293451,
Achn127581, Achn040541, Achn162891, Achn311081, Achn327741, Achn360711, Achn051341, Achn049381, Achn021521, Achn214181, Achn390151, Achn096901, Achn047511, Achn183551, Achn386321, Achn036981, Achn325341, Achn069091, Achn114251, Achn128971, Achn180121, Achn215431, Achn335271, Achn224681, Achn011831,
Achn050411, Achn076301, Achn182121, Achn186421, Achn189781, Achn285371, Achn319541, Achn222691, Achn005111, Achn165231, Achn271891, Achn274111, Achn256681, Achn125161, Achn315491, Achn102081, Achn072711, Achn140671, Achn256331, Achn112131, Achn319191, Achn141251, Achn273171, Achn298871, Achn168141,
Achn222941, Achn158881, Achn178471, Achn108701, Achn027811, Achn049321, Achn317781, Achn309601, Achn337761, Achn315341, Achn279321, Achn050691, Achn375341, Achn234961, Achn344361, Achn111741, Achn012991, Achn346651, Achn187571, Achn059021, Achn173191, Achn067251, Achn302851, Achn023801, Achn006271,
Achn138731, Achn087441, Achn163771, Achn017511, Achn111311, Achn340711, Achn383381, Achn275081, Achn322481, Achn295071, Achn314691, Achn133551, Achn069211, Achn019431, Achn145291, Achn107601, Achn035831, Achn034841, Achn050731, Achn038971, Achn140201, Achn281511, Achn169081, Achn130381, Achn269571,
Achn108451, Achn207171, Achn181181, Achn078041, Achn266871, Achn268491, Achn252931, Achn262321, Achn271581, Achn283321, Achn374221, Achn243861, Achn053321, Achn179941, Achn205501, Achn222581, Achn087581, Achn204721, Achn355511, Achn297881, Achn075191, Achn056891, Achn178831, Achn010501, Achn100921,
Achn104521, Achn159581, Achn318781, Achn012331, Achn274961, Achn179341, Achn289041, Achn120381, Achn075891, Achn283501, Achn303711, Achn092071, Achn237031, Achn267471, Achn243661, Achn247581, Achn347061, Achn247191, Achn223031, Achn281681, Achn319481, Achn041811, Achn164011, Achn087511, Achn068411,
Achn087061, Achn126711, Achn357811, Achn049311, Achn242871, Achn082031, Achn298761, Achn261691, Achn156791, Achn208511, Achn149151, Achn044341, Achn073111, Achn175171, Achn337751, Achn284481, Achn344371, Achn157541, Achn163961, Achn174441, Achn085731, Achn184151, Achn372891, Achn296391, Achn079751,
Achn109871, Achn312581, Achn299671, Achn101831, Achn018021, Achn344561, Achn369361, Achn194821, Achn196091, Achn203041, Achn006391, Achn009181, Achn090311, Achn303191, Achn020751, Achn037091, Achn383131, Achn049601, Achn106941, Achn360641, Achn264961, Achn017411, Achn068601, Achn176121, Achn316071,
Achn310971, Achn244861, Achn280661, Achn379341, Achn157621, Achn208011, Achn276601, Achn246471, Achn163371, Achn087281, Achn118911, Achn226511, Achn028751, Achn279741, Achn027151, Achn091651, Achn034751, Achn025031, Achn298501, Achn044071, Achn077311, Achn021501, Achn171301, Achn328151, Achn051291,
Achn351521, Achn137821, Achn098101, Achn390971, Achn231311, Achn103361, Achn068621, Achn364721, Achn249251, Achn041511, Achn105091, Achn077421, Achn375721, Achn012711, Achn053941, Achn377311, Achn253371, Achn111321, Achn287811, Achn116931, Achn174571, Achn291401, Achn070751, Achn075311, Achn147951,
Achn066721, Achn072901, Achn164221, Achn333561
